One subsystem of EMBL GEMs Glycomyces sambucus CGMCC 4 3147, a genome-scale metabolic model of Glycomyces sambucus CGMCC 4 3147: 5 reactions and 5 genes.
The model file names no subsystems; reactions are grouped by the subsystem or pathway that their identifiers have in BiGG, VMH, KEGG or MetaCyc, so a group may be only a fragment of its pathway.

- Mycothiol (reduced) + Bimane → 2 H+ + Bimane conjugated mycothiol (mtb) in the cytosol. BMNMSHS, no gene assigned.
- ATP + L-Cysteine + 1D-myo-inositol 2-deoxy-D-glucopyranoside → AMP + 2 H+ + Diphosphate + Cys-1D-myo-inositol 2-deoxy-D-glucopyranoside in the cytosol. Cys-1D-myo-inositol 2-deoxy-D-glucopyranoside synthase, encoded by WP_091049771.1.
- Formyl-CoA + H2O → CoA + Formate + H+ in the cytosol. Formyl coa hydrolase (EC 3.1.2.10), no gene assigned.
- Hydrogen peroxide + Methanol → Formaldehyde + 2 H2O in the cytosol. Peroxidase (multiple substrates) (EC 1.11.1.7), encoded by WP_091045500.1.
- Formaldehyde + H2O + NAD+ → Formate + 2 H+ + NADH in the cytosol. Aldehyde dehydrogenase  formaldehyde  NAD (EC 1.2.1.46), encoded by WP_091048483.1 or WP_091053818.1 or WP_091054085.1.

Genes: WP_091048483.1, WP_091053818.1, WP_091054085.1, WP_091049771.1, WP_091045500.1

Subsystem: Redox Metabolism